Pathway: Glycerophospholipid metabolism - Virgibacillus salidurans
KEGG pathway vik00564
Organism: Virgibacillus salidurans (Prokaryotes > Bacteria > Bacilli > Virgibacillus)
Derived from the reference map by orthology, which does not show that the pathway is active here.
Class: Metabolism > Lipid metabolism

## Reactions
- Phosphatidate => CDP-diacylglycerol. CTP + Phosphatidate <=> Diphosphate + CDP-diacylglycerol (R01799, EC 2.7.7.41). Catalysed by phosphatidate cytidylyltransferase: KFZ58_08980.
- 1,2-Diacyl-sn-glycerol => Phosphatidate. ATP + 1,2-Diacyl-sn-glycerol <=> ADP + Phosphatidate (R02240, EC 2.7.1.107). Catalysed by diacylglycerol kinase (ATP): KFZ58_04950.
- sn-Glycero-3-phosphocholine => sn-Glycerol 3-phosphate + Choline. sn-Glycero-3-phosphocholine + H2O <=> Choline + sn-Glycerol 3-phosphate (R01030, EC 3.1.4.46). Catalysed by glycerophosphoryl diester phosphodiesterase: KFZ58_10020, KFZ58_14695, KFZ58_17065.
- sn-Glycerol 3-phosphate <=> Glycerone phosphate. sn-Glycerol 3-phosphate + NAD+ <=> Glycerone phosphate + NADH + H+ (R00842, EC 1.1.1.94). Catalysed by glycerol-3-phosphate dehydrogenase (NAD(P)+): KFZ58_09755.
- 1-Acyl-sn-glycerol 3-phosphate => Phosphatidate. Phosphatidate + CoA <=> 1-Acyl-sn-glycerol 3-phosphate + Acyl-CoA (R02241, EC 2.3.1.51). Catalysed by 1-acyl-sn-glycerol-3-phosphate acyltransferase: KFZ58_01965, KFZ58_09775.
- sn-Glycerol 1-phosphate => Heptaprenylglyceryl phosphate. sn-Glycerol 1-phosphate + all-trans-Heptaprenyl diphosphate <=> Heptaprenylglyceryl phosphate + Diphosphate (R12699, EC 2.5.1.-). Catalysed by heptaprenylglyceryl phosphate synthase: KFZ58_04905.
- Heptaprenylglycerol => Diacetylheptaprenylglycerol. Heptaprenylglycerol + 2 Acetyl-CoA <=> Diacetylheptaprenylglycerol + 2 CoA (R12701, EC 2.3.1.-). Catalysed by heptaprenylglycerol acetyltransferase: KFZ58_12940.
- sn-Glycerol 3-phosphate <=> Glycerone phosphate. sn-Glycerol 3-phosphate + NADP+ <=> Glycerone phosphate + NADPH + H+ (R00844, EC 1.1.1.94). Catalysed by glycerol-3-phosphate dehydrogenase (NAD(P)+): KFZ58_09755.
- sn-Glycerol 3-phosphate <=> Glycerone phosphate. sn-Glycerol 3-phosphate + FAD <=> Glycerone phosphate + FADH2 (R00848, EC 1.1.5.3). Catalysed by glycerol-3-phosphate dehydrogenase: KFZ58_12930.
- sn-Glycerol 3-phosphate => CDP-glycerol. CTP + sn-Glycerol 3-phosphate <=> Diphosphate + CDP-glycerol (R00856, EC 2.7.7.39). Catalysed by glycerol-3-phosphate cytidylyltransferase: tagD (KFZ58_16145).
- sn-Glycerol 3-phosphate => 1-Acyl-sn-glycerol 3-phosphate. Acyl phosphate + sn-Glycerol 3-phosphate <=> 1-Acyl-sn-glycerol 3-phosphate + Orthophosphate (R12241, EC 2.3.1.275). Catalysed by acyl phosphate:glycerol-3-phosphate acyltransferase: plsY (KFZ58_09345).
- sn-Glycero-3-phosphoethanolamine => Ethanolamine + sn-Glycerol 3-phosphate. sn-Glycero-3-phosphoethanolamine + H2O <=> Ethanolamine + sn-Glycerol 3-phosphate (R01470, EC 3.1.4.46). Catalysed by glycerophosphoryl diester phosphodiesterase: KFZ58_10020, KFZ58_14695, KFZ58_17065.
- CDP-diacylglycerol => Phosphatidylglycerophosphate. CDP-diacylglycerol + sn-Glycerol 3-phosphate <=> CMP + Phosphatidylglycerophosphate (R01801, EC 2.7.8.5). Catalysed by CDP-diacylglycerol---glycerol-3-phosphate 3-phosphatidyltransferase: pgsA (KFZ58_09155).
- Phosphatidylglycerol => Cardiolipin. 2 Phosphatidylglycerol <=> Cardiolipin + Glycerol (R07390, EC 2.7.8.-). Catalysed by cardiolipin synthase A/B: cls (KFZ58_17280).
